EMBL GEMs Pseudohaliea rubra DSM 19751: Folate Metabolism
Organism: Pseudohaliea rubra DSM 19751
12 reactions and 9 genes.
The model file names no subsystems; reactions are grouped by the subsystem or pathway that their identifiers have in BiGG, VMH, KEGG or MetaCyc, so a group may be only a fragment of its pathway.

- 2-Amino-4-hydroxy-6-(erythro-1,2,3-trihydroxypropyl)dihydropteridine triphosphate + 3 H2O -> Dihydroneopterin + 2 H+ + 3 Phosphate in the cytosol. Alkaline phosphatase  Dihydroneopterin (EC 3.1.3.1), encoded by WP_084592431.1.
- Glycolaldehyde + H2O + NAD+ -> Glycolate + 2 H+ + NADH in the cytosol. Glycolaldehyde dehydrogenase (EC 1.2.1.21), no gene assigned.
- ATP + 2 Amino 4 hydroxy 6 hydroxymethyl 7 8 dihydropteridine -> AMP + H+ + 2 Amino 4 hydroxy 6 hydroxymethyl 7 8 dihydropteridine diphosphate in the cytosol. 2-amino-4-hydroxy-6-hydroxymethyldihydropteridine diphosphokinase, encoded by WP_084592396.1.
- 4-Aminobenzoate + 2 Amino 4 hydroxy 6 hydroxymethyl 7 8 dihydropteridine diphosphate -> Dihydropteroate + Diphosphate in the cytosol. Dihydropteroate synthase (EC 2.5.1.15), encoded by WP_084592402.1.
- 5,10-Methylenetetrahydrofolate + NADP+ <-> 5,10-Methenyltetrahydrofolate + NADPH in the cytosol. Methylenetetrahydrofolate dehydrogenase (NADP) (EC 1.5.1.5), encoded by WP_035516273.1.
- H2O + 5,10-Methenyltetrahydrofolate <-> 10-Formyltetrahydrofolate + H+ in the cytosol. Methenyltetrahydrofolate cyclohydrolase (EC 3.5.4.9), encoded by WP_035516273.1.
- 10-Formyltetrahydrofolate + H2O -> Formate + H+ + 5,6,7,8-Tetrahydrofolate in the cytosol. Formyltetrahydrofolate deformylase (EC 3.5.1.10), encoded by WP_052094550.1.
- H2O + 5,10-Methenyltetrahydrofolate -> 5-Formyltetrahydrofolate + H+ in the cytosol. Tetrahydrofolate aminomethyltransferase (EC 2.1.2.10), encoded by WP_035518362.1.
- 5-Formyltetrahydrofolate + H+ -> H2O + 5,10-Methenyltetrahydrofolate in the cytosol. Aminomethyltransferase (EC 2.1.2.10), encoded by WP_052094464.1.
- 2 H+ + 5,10-Methylenetetrahydrofolate + NADPH -> 5-Methyltetrahydrofolate + NADP+ in the cytosol. 5 10 methylenetetrahydrofolatereductase  NADPH (EC 1.5.1.20), encoded by WP_035515615.1.
- 7,8-Dihydrofolate + NADP+ <-> NADPH + Folate in the cytosol. Dihydrofolate reductase, encoded by WP_035515577.1.
- NADPH + Folate -> 7,8-Dihydrofolate + NADP+ in the cytosol. Folate reductase (EC 1.5.1.3), encoded by WP_035515577.1.